One subsystem of AGORA2 Pseudomonas fluorescens UK4, a genome-scale metabolic model of Pseudomonas fluorescens UK4, version 2.01: 12 reactions and 11 genes.
Reactions are grouped by the subsystem they have in other AGORA2 strains.

- N6-(1,2-Dicarboxyethyl)-AMP <=> AMP + Fumarate in the cytoplasm. adenylsuccinate lyase (EC 4.3.2.2), encoded by Pseudomonas_fluorescens_UK4__.RAST.CDS.1159.
- (S)-2-[5-Amino-1-(5-phospho-D-ribosyl)imidazole-4-carboxamido]succinate <=> 5-Amino-1-(5-Phospho-D-ribosyl)imidazole-4-carboxamide + Fumarate in the cytoplasm. adenylosuccinate lyase (EC 4.3.2.2), encoded by Pseudomonas_fluorescens_UK4__.RAST.CDS.1159.
- 10-Formyltetrahydrofolate + 5-Amino-1-(5-Phospho-D-ribosyl)imidazole-4-carboxamide <=> 5-Formamido-1-(5-phospho-D-ribosyl)imidazole-4-carboxamide + 5,6,7,8-Tetrahydrofolate in the cytoplasm. Phosphoribosylaminoimidazolecarboxamide Formyltransferase (EC 2.1.2.3), encoded by Pseudomonas_fluorescens_UK4__.RAST.CDS.4217 and Pseudomonas_fluorescens_UK4__.RAST.CDS.4217.
- H2O + IMP <=> 5-Formamido-1-(5-phospho-D-ribosyl)imidazole-4-carboxamide in the cytoplasm. IMP Cyclohydrolase (EC 2.1.2.3, 3.5.4.10), encoded by Pseudomonas_fluorescens_UK4__.RAST.CDS.4217 and Pseudomonas_fluorescens_UK4__.RAST.CDS.4217.
- L-glutamine + H2O + 5-Phospho-alpha-D-ribose 1-diphosphate => L-glutamate + Diphosphate + 5-Phospho-beta-D-ribosylamine in the cytoplasm. Glutamine Phosphoribosyldiphosphate Amidotransferase (EC 2.4.2.14), encoded by Pseudomonas_fluorescens_UK4__.RAST.CDS.1503.
- ATP + Glycine + 5-Phospho-beta-D-ribosylamine => ADP + N1-(5-Phospho-D-ribosyl)glycinamide + H+ + phosphate in the cytoplasm. phosphoribosylglycinamide synthetase (EC 6.3.4.13), encoded by Pseudomonas_fluorescens_UK4__.RAST.CDS.4216.
- 10-Formyltetrahydrofolate + N1-(5-Phospho-D-ribosyl)glycinamide => N2-Formyl-N1-(5-phospho-D-ribosyl)glycinamide + H+ + 5,6,7,8-Tetrahydrofolate in the cytoplasm. phosphoribosylglycinamide formyltransferase, irreversible (EC 2.1.2.2), encoded by Pseudomonas_fluorescens_UK4__.RAST.CDS.5102.
- ATP + N2-Formyl-N1-(5-phospho-D-ribosyl)glycinamide + L-glutamine + H2O => ADP + 2-(Formamido)-N1-(5-phospho-D-ribosyl)acetamidine + L-glutamate + H+ + phosphate in the cytoplasm. Phosphoribosylformylglycinamidine Synthase (EC 6.3.5.3), encoded by Pseudomonas_fluorescens_UK4__.RAST.CDS.4731 and unknown gene and Pseudomonas_fluorescens_UK4__.RAST.CDS.4731.
- ATP + 2-(Formamido)-N1-(5-phospho-D-ribosyl)acetamidine => ADP + 5-amino-1-(5-phospho-D-ribosyl)imidazole + 2 H+ + phosphate in the cytoplasm. phosphoribosylaminoimidazole synthase (EC 6.3.3.1), encoded by Pseudomonas_fluorescens_UK4__.RAST.CDS.5103.
- 5-amino-1-(5-phospho-D-ribosyl)imidazole + ATP + Bicarbonate => 5-amino-1-(5-phospho-D-ribosyl)imidazole-4-carboxylate + ADP + H+ + phosphate in the cytoplasm. Phosphoribosylaminoimidazole carboxylase (EC 4.1.1.21), encoded by Pseudomonas_fluorescens_UK4__.RAST.CDS.3435 and Pseudomonas_fluorescens_UK4__.RAST.CDS.3434.
- 5-amino-1-(5-phospho-D-ribosyl)imidazole-4-carboxylate + L-aspartate + ATP => (S)-2-[5-Amino-1-(5-phospho-D-ribosyl)imidazole-4-carboxamido]succinate + ADP + H+ + phosphate in the cytoplasm. phosphoribosylaminoimidazolesuccinocarboxamide synthase (EC 6.3.2.6), encoded by Pseudomonas_fluorescens_UK4__.RAST.CDS.4995.
- ATP + Formate + N1-(5-Phospho-D-ribosyl)glycinamide => ADP + N2-Formyl-N1-(5-phospho-D-ribosyl)glycinamide + H+ + phosphate in the cytoplasm. GAR transformylase-T (EC 2.1.2.-), encoded by Pseudomonas_fluorescens_UK4__.RAST.CDS.4745.

Subsystem: Purine synthesis